# Protein biosynthesis > organelle machinery > plastidial ribosome > large ribosomal subunit proteome > component psRPL31

Organism: Solanum lycopersicum
Source: MapMan bin assignment (PLAZA 5.0)

Genes assigned to this bin (1):
- Solyc04g080630.4

Identifier: 17.7.2.1.26
Parent bin: Protein biosynthesis > organelle machinery > plastidial ribosome > large ribosomal subunit proteome
